Organism: Punica granatum
Source: MapMan bin assignment (PLAZA 5.0)

Genes assigned to this bin (1):
- PGR004G1556

MapMan bin: RNA biosynthesis > RNA polymerase II-dependent transcription > transcription elongation > ELONGATOR transcription elongation complex > component ELP5
Identifier: 15.3.5.2.5
Parent bin: RNA biosynthesis > RNA polymerase II-dependent transcription > transcription elongation > ELONGATOR transcription elongation complex
